Pathway: Viral life cycle - HIV-1 - Treponema putidum
KEGG pathway tpk03250
Organism: Treponema putidum (Prokaryotes > Bacteria > Spirochaetota > Treponema)
The steps and any description are KEGG's general ones. This genome's genes are matched to them by orthology.
Class: Genetic Information Processing > Information processing in viruses

## Genes
  JO40_13210: peptidylprolyl isomerase [K03767; EC 5.2.1.8]
